Organism: Yoonia tamlensis. Proteins placed by automatic annotation (unreviewed entries).

Sub-pathway: xanthine from guanine
Step 1 of 1: guanine deaminase (EC 3.5.4.3). Genes: SAMN04488005_0642 (A0A1I6FX26)
  guanine + H2O + H(+) = xanthine + NH4(+) [RHEA:14665]

Pathway: guanine degradation (purine metabolism) in Yoonia tamlensis.
